Organism: Mus musculus
Source: TargetScanHuman 8.0
Method: default predictions from seed matches in 3' UTRs; a lower score predicts stronger repression; sites lie in this species' sequence aligned to the human 3' UTR, and genes are matched by the human symbol

Cumulative weighted context++ score -0.4 or lower (37):
- Hhip (Hedgehog-interacting protein)
- Tfdp1 (transcription factor Dp 1)
- Rnf152 (ring finger protein 152)
- Mau2 (MAU2 sister chromatid cohesion factor)
- Nfib (nuclear factor I/B)
- Plekhb2 (pleckstrin homology domain containing B2)
- Efemp1 (epidermal growth factor-containing fibulin-like extracellular matrix protein 1)
- Lhx9 (LIM homeobox protein 9)
- Igf1 (insulin-like growth factor 1)
- Mylk (myosin, light polypeptide kinase)
- Ehf (ets homologous factor)
- Rasd1 (RAS, dexamethasone-induced 1)
- Gdf11 (growth differentiation factor 11)
- Lin7c (lin-7 homolog C, crumbs cell polarity complex component)
- Nsd3 (nuclear receptor binding SET domain protein 3)
- AW554918 (expressed sequence AW554918)
- Meis1 (Meis homeobox 1)
- Rapgef4 (Rap guanine nucleotide exchange factor (GEF) 4)
- Adm (adrenomedullin)
- Snx12 (sorting nexin 12)
- Dcun1d5 (defective in cullin neddylation 1 domain containing 5)
- Myzap (myocardial zonula adherens protein)
- Sppl2c (signal peptide peptidase 2C)
- Siah3 (siah E3 ubiquitin protein ligase family member 3)
- Sgk1 (serum/glucocorticoid regulated kinase 1)
- Kcnh2 (potassium voltage-gated channel, subfamily H (eag-related), member 2)
- Usp48 (ubiquitin specific peptidase 48)
- Oxr1 (oxidation resistance 1)
- RP1-170O19.20
- Arrb2 (arrestin, beta 2)
- S100a14 (S100 calcium binding protein A14)
- Usp33 (ubiquitin specific peptidase 33)
- Slc5a8 (solute carrier family 5 (iodide transporter), member 8)
- Esrra (estrogen related receptor, alpha)
- Arrdc3 (arrestin domain containing 3)
- Acvr1 (activin A receptor, type 1)
- Pax6 (paired box 6)

Score from -0.4 to -0.2 (92):
- Sinhcaf (SIN3-HDAC complex associated factor)
- Mapk1ip1l (mitogen-activated protein kinase 1 interacting protein 1-like)
- Kat2a (K(lysine) acetyltransferase 2A)
- Csk (c-src tyrosine kinase)
- Plag1 (pleiomorphic adenoma gene 1)
- Timp3 (tissue inhibitor of metalloproteinase 3)
- Afap1l2 (actin filament associated protein 1-like 2)
- Syngr2 (synaptogyrin 2)
- Mex3a (mex3 RNA binding family member A)
- Zfp148 (zinc finger protein 148)
- Slc10a7 (solute carrier family 10 (sodium/bile acid cotransporter family), member 7)
- Plk3 (polo like kinase 3)
- Sall1 (spalt like transcription factor 1)
- C8orf44-SGK3
- Nufip2 (nuclear FMR1 interacting protein 2)
- Rab1b (RAB1B, member RAS oncogene family)
- Sgk3 (serum/glucocorticoid regulated kinase 3)
- Nr1d2 (nuclear receptor subfamily 1, group D, member 2)
- Entpd7 (ectonucleoside triphosphate diphosphohydrolase 7)
- Nr3c2 (nuclear receptor subfamily 3, group C, member 2)
- Actr1a (ARP1 actin-related protein 1A, centractin alpha)
- Phf12 (PHD finger protein 12)
- Srgap1 (SLIT-ROBO Rho GTPase activating protein 1)
- Prpf40a (pre-mRNA processing factor 40A)
- Ppfia2 (protein tyrosine phosphatase, receptor type, f polypeptide (PTPRF), interacting protein (liprin), alpha 2)
- Eya3 (EYA transcriptional coactivator and phosphatase 3)
- Tiam2 (T cell lymphoma invasion and metastasis 2)
- Creb5 (cAMP responsive element binding protein 5)
- Dlx3 (distal-less homeobox 3)
- Wdr37 (WD repeat domain 37)
- Pcnp (PEST proteolytic signal containing nuclear protein)
- Nkx2-1 (NK2 homeobox 1)
- Dtna (dystrobrevin alpha)
- Fbxo30 (F-box protein 30)
- Ets1 (Ets proto-oncogene 1, transcription factor)
- Hdac4 (histone deacetylase 4)
- Prkar2a (protein kinase, cAMP dependent regulatory, type II alpha)
- Nr4a2 (nuclear receptor subfamily 4, group A, member 2)
- Gramd1c (GRAM domain containing 1C)
- Fam91a1 (family with sequence similarity 91, member A1)
- Znrf1 (zinc and ring finger 1)
- C18orf25
- Six4 (sine oculis-related homeobox 4)
- AC137932.1
- Adam10 (a disintegrin and metallopeptidase domain 10)
- Dock4 (dedicator of cytokinesis 4)
- Jade2 (jade family PHD finger 2)
- Add3 (adducin 3)
- Ubp1 (upstream binding protein 1)
- Epas1 (endothelial PAS domain protein 1)
- Ammecr1 (AMMECR nuclear protein 1)
- Klf3 (Kruppel-like transcription factor 3 (basic))
- Lamp2 (lysosomal-associated membrane protein 2)
- POC1B-GALNT4
- Ski (ski proto-oncogene)
- Tmod3 (tropomodulin 3)
- Etv1 (ets variant 1)
- KIAA2026
- KIAA1239
- Trim56 (tripartite motif-containing 56)
- Rictor (RPTOR independent companion of MTOR, complex 2)
- Gpc6 (glypican 6)
- St8sia4 (ST8 alpha-N-acetyl-neuraminide alpha-2,8-sialyltransferase 4)
- Clcn6 (chloride channel, voltage-sensitive 6)
- Kif26b (kinesin family member 26B)
- Grb7 (growth factor receptor bound protein 7)
- Satb2 (special AT-rich sequence binding protein 2)
- Ythdf2 (YTH N6-methyladenosine RNA binding protein 2)
- Socs5 (suppressor of cytokine signaling 5)
- Pik3r3 (phosphoinositide-3-kinase regulatory subunit 3)
- Gramd1b (GRAM domain containing 1B)
- Tnc (tenascin C)
- Chfr (checkpoint with forkhead and ring finger domains)
- Tada2a (transcriptional adaptor 2A)
- Mylip (myosin regulatory light chain interacting protein)
- Noct (nocturnin)
- Pias1 (protein inhibitor of activated STAT 1)
- Ywhah (tyrosine 3-monooxygenase/tryptophan 5-monooxygenase activation protein, eta polypeptide)
- Trhde (TRH-degrading enzyme)
- Kcnmb1 (potassium large conductance calcium-activated channel, subfamily M, beta member 1)
- Abcb7 (ATP-binding cassette, sub-family B member 7)
- Eif4e3 (eukaryotic translation initiation factor 4E member 3)
- Akt3 (Akt serine/threonine kinase 3)
- Tll2 (tolloid-like 2)
- Traf3 (TNF receptor-associated factor 3)
- Ankrd11 (ankyrin repeat domain 11)
- Col7a1 (collagen, type VII, alpha 1)
- Gxylt1 (glucoside xylosyltransferase 1)
- Itpripl2 (inositol 1,4,5-triphosphate receptor interacting protein-like 2)
- Synj1 (synaptojanin 1)
- Ugcg (UDP-glucose ceramide glucosyltransferase)
- Hoxa9 (homeobox A9)

Score weaker than -0.2, or not scored (140):
- Plekha3 (pleckstrin homology domain containing A3)
- Spty2d1 (SPT2 chromatin protein domain containing 1)
- Xrra1 (X-ray radiation resistance associated 1)
- Sema3a (sema domain, immunoglobulin domain (Ig), short basic domain, secreted, (semaphorin) 3A)
- Bcl11b (B cell leukemia/lymphoma 11B)
- Nr2f2 (nuclear receptor subfamily 2, group F, member 2)
- Dlgap2 (DLG associated protein 2)
- Cdh24 (cadherin-like 24)
- Sim2 (single-minded family bHLH transcription factor 2)
- Ppp5c (protein phosphatase 5, catalytic subunit)
- Nr3c1 (nuclear receptor subfamily 3, group C, member 1)
- Bdnf (brain derived neurotrophic factor)
- Epn1 (epsin 1)
- Lmtk2 (lemur tyrosine kinase 2)
- Rsf1 (remodeling and spacing factor 1)
- Srsf1 (serine and arginine-rich splicing factor 1)
- Rpp14 (ribonuclease P 14 subunit)
- Kmt2e (lysine (K)-specific methyltransferase 2E)
- Cacul1 (CDK2 associated, cullin domain 1)
- Zfp36l2 (zinc finger protein 36, C3H type-like 2)
- Igfbp4 (insulin-like growth factor binding protein 4)
- Cntn4 (contactin 4)
- Rho (rhodopsin)
- Klk15 (kallikrein related-peptidase 15)
- Rab22a (RAB22A, member RAS oncogene family)
- Ankrd17 (ankyrin repeat domain 17)
- Acvr2b (activin receptor IIB)
- Ubb (ubiquitin B)
- Mat2b (methionine adenosyltransferase 2 non-catalytic beta subunit methionine)
- Malt1 (MALT1 paracaspase)
- Slc6a15 (solute carrier family 6 (neurotransmitter transporter), member 15)
- Stk4 (serine/threonine kinase 4)
- Atxn7l3b (ataxin 7-like 3B)
- Rel (Rel proto-oncogene, NFKB subunit)
- Sox6 (SRY (sex determining region Y)-box 6)
- Smarcc1 (SWI/SNF related BAF chromatin remodeling complex subunit C1)
- Frs2 (fibroblast growth factor receptor substrate 2)
- Ppargc1b (peroxisome proliferative activated receptor, gamma, coactivator 1 beta)
- Cdc42bpg (CDC42 binding protein kinase gamma)
- Qki (quaking, KH domain containing RNA binding)
- Atg14 (autophagy related 14)
- Crebrf (CREB3 regulatory factor)
- Grip1 (glutamate receptor interacting protein 1)
- Nrg3 (neuregulin 3)
- E2f2 (E2F transcription factor 2)
- Sfpq (splicing factor proline/glutamine rich (polypyrimidine tract binding protein associated))
- Ankrd28 (ankyrin repeat domain 28)
- Dyrk2 (dual-specificity tyrosine phosphorylation regulated kinase 2)
- Parvb (parvin, beta)
- Vgll4 (vestigial like family member 4)
- Nucks1 (nuclear casein kinase and cyclin-dependent kinase substrate 1)
- Ankrd33b (ankyrin repeat domain 33B)
- Fhip2b (FHF complex subunit HOOK interacting protein 2B)
- Sestd1 (SEC14 and spectrin domains 1)
- Anks1 (ankyrin repeat and SAM domain containing 1)
- Gpm6a (glycoprotein m6a)
- Ptprj (protein tyrosine phosphatase receptor type J)
- Fam204a (family with sequence similarity 204, member A)
- Abl2 (ABL proto-oncogene 2, non-receptor tyrosine kinase)
- Ror1 (receptor tyrosine kinase-like orphan receptor 1)
- Nkd1 (naked cuticle 1)
- Sh3pxd2a (SH3 and PX domains 2A)
- Fam53a (family with sequence similarity 53, member A)
- Kmt2d (lysine (K)-specific methyltransferase 2D)
- Grpel2 (GrpE-like 2, mitochondrial)
- Kdm3a (lysine (K)-specific demethylase 3A)
- Hspbap1 (Hspb associated protein 1)
- Ube2d3 (ubiquitin-conjugating enzyme E2D 3)
- Hipk2 (homeodomain interacting protein kinase 2)
- Chd8 (chromodomain helicase DNA binding protein 8)
- Acvr2a (activin receptor IIA)
- Kbtbd2 (kelch repeat and BTB (POZ) domain containing 2)
- Kcnj3 (potassium inwardly-rectifying channel, subfamily J, member 3)
- Fzd5 (frizzled class receptor 5)
- Ranbp10 (RAN binding protein 10)
- Fndc3b (fibronectin type III domain containing 3B)
- Ago3 (argonaute RISC catalytic subunit 3)
- Chd9 (chromodomain helicase DNA binding protein 9)
- Slc22a23 (solute carrier family 22, member 23)
- Ikzf4 (IKAROS family zinc finger 4)
- Ptbp2 (polypyrimidine tract binding protein 2)
- Bckdk (branched chain ketoacid dehydrogenase kinase)
- Atp13a3 (ATPase type 13A3)
- Btg2 (BTG anti-proliferation factor 2)
- Hmga2 (high mobility group AT-hook 2)
- Galnt4 (polypeptide N-acetylgalactosaminyltransferase 4)
- Dpf2 (double PHD fingers 2)
- Ppm1d (protein phosphatase 1D magnesium-dependent, delta isoform)
- Kansl1 (KAT8 regulatory NSL complex subunit 1)
- Rnf144b (ring finger protein 144B)
- Epc1 (enhancer of polycomb homolog 1)
- Sertad2 (SERTA domain containing 2)
- Snrk (SNF related kinase)
- Sos1 (SOS Ras/Rac guanine nucleotide exchange factor 1)
- Trim39 (tripartite motif-containing 39)
- ZNF644
- Enah (ENAH actin regulator)
- Med12l (mediator complex subunit 12-like)
- Med28 (mediator complex subunit 28)
- Ncor1 (nuclear receptor co-repressor 1)
- Sdhc (succinate dehydrogenase complex, subunit C, integral membrane protein)
- Pax2 (paired box 2)
- Vps53 (VPS53 GARP complex subunit)
- Akirin2 (akirin 2)
- Mtus2 (microtubule associated tumor suppressor candidate 2)
- Bmi1 (Bmi1 proto-oncogene, polycomb ring finger)
- Mark2 (MAP/microtubule affinity regulating kinase 2)
- Plcb4 (phospholipase C, beta 4)
- Adcy6 (adenylate cyclase 6)
- Itga8 (integrin alpha 8)
- Fkbp5 (FK506 binding protein 5)
- Tbc1d16 (TBC1 domain family, member 16)
- Atxn7l3 (ataxin 7-like 3)
- Mxi1 (MAX interactor 1, dimerization protein)
- Oaz2 (ornithine decarboxylase antizyme 2)
- Foxk1 (forkhead box K1)
- Maf (MAF bZIP transcription factor)
- Rev3l (REV3 like, DNA directed polymerase zeta catalytic subunit)
- Armcx3 (armadillo repeat containing, X-linked 3)
- Agtrap (angiotensin II, type I receptor-associated protein)
- Wwp1 (WW domain containing E3 ubiquitin protein ligase 1)
- Elavl2 (ELAV like RNA binding protein 2)
- Dlg3 (discs large MAGUK scaffold protein 3)
- Tpcn1 (two pore channel 1)
- Tasp1 (taspase, threonine aspartase 1)
- Csmd1 (CUB and Sushi multiple domains 1)
- Slc16a2 (solute carrier family 16 (monocarboxylic acid transporters), member 2)
- Pten (phosphatase and tensin homolog)
- COMMD3-BMI1
- Plce1 (phospholipase C, epsilon 1)
- Hmgcr (3-hydroxy-3-methylglutaryl-Coenzyme A reductase)
- Eefsec (eukaryotic elongation factor, selenocysteine-tRNA-specific)
- Tmcc1 (transmembrane and coiled coil domains 1)
- Rheb (Ras homolog enriched in brain)
- Sp1 (trans-acting transcription factor 1)
- Naa50 (N(alpha)-acetyltransferase 50, NatE catalytic subunit)
- Prdm1 (PR domain containing 1, with ZNF domain)
- Prkg1 (protein kinase, cGMP-dependent, type I)
- Ldb1 (LIM domain binding 1)
- Ccser1 (coiled-coil serine rich 1)

microRNA family: miR-365-3p (seed AAUGCCC)
Members: mmu-miR-365-3p UAAUGCCCCUAAAAAUCCUUAU
